Mycolic acid biosynthesis - Salinivibrio kushneri
KEGG pathway sks00074
Organism: Salinivibrio kushneri (Prokaryotes > Bacteria > other Gammaproteobacteria > Salinivibrio)
The steps and any description are KEGG's general ones. This genome's genes are matched to them by orthology.
Class: Metabolism > Lipid metabolism

Reactions
Malonyl-CoA + Acyl-carrier protein => Malonyl-[acyl-carrier protein]. Malonyl-CoA + Acyl-carrier protein <=> CoA + Malonyl-[acyl-carrier protein] (R01626, EC 2.3.1.39). Catalysed by [acyl-carrier-protein] S-malonyltransferase: fabD (FCN78_08245).
Apo-[acyl-carrier protein] => Acyl-carrier protein. CoA + Apo-[acyl-carrier protein] <=> Adenosine 3',5'-bisphosphate + Acyl-carrier protein (R01625, EC 2.7.8.7). Catalysed by holo-[acyl-carrier protein] synthase: FCN78_02755.

Other genes on the map
acpP (FCN78_08235): acyl carrier protein [K02078]
